Exchange and demand reactions in Defluviimonas alba cai42
Subsystem of EMBL GEMs Defluviimonas alba cai42, a genome-scale metabolic model of Defluviimonas alba cai42. It holds 144 reactions.

Boundary reactions, extracellular space, both ways: H2O; 2',3'-Cyclic AMP; 2',3'-Cyclic CMP; 2',3'-Cyclic GMP; 2',3'-Cyclic UMP; H+; Bicarbonate; L-Leucine; 3'-AMP; 3'-cmp; 3'-GMP; 3-Methylbutanoic acid; 3'-UMP; 4-Hydroxybenzaldehyde; L-Alanine; Chloride; Dextrin; Acetaldehyde; Acetate; Phosphate; Ammonium; Agmatine; L-Asparagine; D-Alanine; L-Glutamine; Glycine; L-Serine; L-Arginine; N-Acetyl-D-glucosamine(anhydrous)N-Acetylmuramic acid; Fe3+; L-Lysine; Ornithine; Arsenite; Arsenate; Potassium; Methanol; R R 2 3 Butanediol; Butanol; Butyrate (n-C4:0); Benzaldehyde; Benzoate; Calcium; Choline sulfate; Citrate; Magnesium; Mn2+; Co2+; Zinc; Succinate; Formate; Oxalate; CO2; Coenzyme A; Cu2+; O2; L-Glutamate; Diacetyl; Decanoate (n-C10:0); 2-Dehydro-3-deoxy-D-gluconate; Dimethyl sulfide; Dimethyl sulfoxide; Deoxyribose; 1-deoxy-D-xylulose; D-Galacturonate; Ethanolamine; Ethanol; H2; Fe2+; Enterochelin; Fe-enterobactin; D-Fructose; Fumarate; Sn-Glycero-3-phosphocholine; Reduced glutathione; D-Gluconate; D-Glucarate; D-Glucuronate; Glycerol 3-phosphate; Glycine betaine; Glycerol 2-phosphate; Glycerol; Guanine; Hydrogen sulfide; 3-hydroxycinnamic acid; Hexanesulfonate; 4-Hydroxyphenylacetate; 3-(3-hydroxy-phenyl)propionate; Hypoxanthine; Hexanoate (n-C6:0); Taurine; Isocitrate; Indole 3 acetaldehyde; L-Isoleucine; KDO(2)-lipid IV(A); Lactose; D-Malate; Maltoheptaose; Two linked disacharide pentapeptide murein units (uncrosslinked, middle of chain); Two disacharide linked murein units, pentapeptide crosslinked tetrapeptide (A2pm->D-ala) (middle of chain); Three disacharide linked murein units (pentapeptide crosslinked tetrapeptide (A2pm->D-ala) tetrapeptide corsslinked tetrapeptide (A2pm->D-ala)) (middle of chain); Two disacharide linked murein units, tetrapeptide corsslinked tetrapeptide (A2pm->D-ala) (middle of chain); Three disacharide linked murein units (tetrapeptide crosslinked tetrapeptide (A2pm->D-ala) & tetrapeptide corsslinked tetrapeptide (A2pm->D-ala)) (middle of chain); Two linked disacharide pentapeptide and tetrapeptide murein units (uncrosslinked, middle of chain); Two linked disacharide tetrapeptide murein units (uncrosslinked, middle of chain); Two linked disacharide tetrapeptide and tripeptide murein units (uncrosslinked, middle of chain); Two linked disacharide pentapeptide and tripeptide murein units (uncrosslinked, middle of chain); L-Methionine; Molybdate; Nitrous oxide; Nicotinate; Nitrite; Nitrate; Nitric oxide; Octanoate (n-C8:0); Phenylacetic acid; (R)-Pantothenate; Propionate (n-C3:0); L-Prolinylglycine; Psicoselysine; Pyridoxine; Pyruvate; Sulfate; L-Tyrosine; L-Valine; Ribitol; Spermidine; Urea; D-Ribose; L-Rhamnose; D-Sorbitol; Sulfite; Sulfur; Sucrose; L-tartrate; Thiamin; Toluene; Thiosulfate; D-Xylose.

Boundary reactions, cytosol, leaves the system: 2-Octaprenyl-6-hydroxyphenol; 5'-deoxyribose; Bis-molybdopterin guanine dinucleotide; Heme O; Lipoate (protein bound); Siroheme.